EMBL GEMs Chitinivibrio alkaliphilus ACht1: Nitrogen metabolism
Organism: Chitinivibrio alkaliphilus ACht1
3 reactions and 2 genes.
The model file names no subsystems; reactions are grouped by the subsystem or pathway that their identifiers have in BiGG, VMH, KEGG or MetaCyc, so a group may be only a fragment of its pathway.

1. Nitric oxide reductase (rubredoxin)
   2 H+ + 2 Nitric oxide + 2 Rubredoxin reduced → H2O + Nitrous oxide + 2 Rubredoxin oxidized  (cytosol)
   Genes: WP_022636840.1 and WP_022637375.1

2. Nitrite Reductase (Ubiquinole-8, periplasm)
   3 Ubiquinol-8 [cytosol] + 2 H+ [periplasm] + Nitrite [periplasm] → 3 Ubiquinone-8 [cytosol] + 2 H2O [periplasm] + Ammonium [periplasm]

3. Nitrite Reductase (Menaquinole-8, periplasm)
   3 Menaquinol 8 [cytosol] + 2 H+ [periplasm] + Nitrite [periplasm] → 3 Menaquinone 8 [cytosol] + 2 H2O [periplasm] + Ammonium [periplasm]